Organism: Mannheimia haemolytica M42548, genome GCF_000376645.1 (Gammaproteobacteria); 9 of 9 orthologous groups of one pathway present.

- LpxA, Acyl-[acyl carrier protein]--UDP-N-acetylglucosamine O-acyltransferase (COG1043; EC 2.3.1.129): MHH_RS21625 (WP_006248427.1, 264 aa)
  a (3R)-hydroxyacyl-[ACP] + UDP-N-acetyl-alpha-D-glucosamine = a UDP-3-O-[(3R)-3-hydroxyacyl]-N-acetyl-alpha-D-glucosamine + holo-[ACP]
- LpxC, UDP-3-O-acyl-N-acetylglucosamine deacetylase (COG0774; EC 3.5.1.108): MHH_RS14305 (WP_006249725.1, 306 aa)
  a UDP-3-O-[(3R)-3-hydroxyacyl]-N-acetyl-alpha-D-glucosamine + H2O = a UDP-3-O-[(3R)-3-hydroxyacyl]-alpha-D-glucosamine + acetate
- LpxD, UDP-3-O-[3-hydroxymyristoyl] glucosamine N-acyltransferase (COG1044; EC 2.3.1.191): MHH_RS21635 (WP_006248429.1, 341 aa)
  a UDP-3-O-[(3R)-3-hydroxyacyl]-alpha-D-glucosamine + a (3R)-hydroxyacyl-[ACP] = a UDP-2-N,3-O-bis[(3R)-3-hydroxyacyl]-alpha-D-glucosamine + holo-[ACP] + H(+)
- LpxB, Lipid A disaccharide synthetase (COG0763; EC 2.4.1.182): MHH_RS15470 (WP_006248473.1, 392 aa)
  a lipid X + a UDP-2-N,3-O-bis[(3R)-3-hydroxyacyl]-alpha-D-glucosamine = a lipid A disaccharide + UDP + H(+)
- LpxK, Tetraacyldisaccharide-1-P 4'-kinase (Lipid A 4'-kinase) (COG1663; EC 2.7.1.130): MHH_RS19800 (WP_006249048.1, 333 aa)
  a lipid A disaccharide + ATP = a lipid IVA + ADP + H(+)
- KdsA, 3-deoxy-D-manno-octulosonic acid (KDO) 8-phosphate synthase (COG2877; EC 2.5.1.55): MHH_RS27585 (WP_006249578.1, 284 aa)
  D-arabinose 5-phosphate + phosphoenolpyruvate + H2O = 3-deoxy-alpha-D-manno-2-octulosonate-8-phosphate + phosphate
- KdsB, CMP-2-keto-3-deoxyoctulosonic acid synthetase (COG1212; EC 2.7.7.38): MHH_RS27170 (WP_006247982.1, 251 aa)
  3-deoxy-alpha-D-manno-oct-2-ulosonate + CTP = CMP-3-deoxy-beta-D-manno-octulosonate + diphosphate
- KdtA, 3-deoxy-D-manno-octulosonic-acid transferase (COG1519; EC 2.4.99.12;EC 2.4.99.13): MHH_RS26495 (WP_006247848.1, 426 aa)
  a lipid IVA + CMP-3-deoxy-beta-D-manno-octulosonate = an alpha-Kdo-(2->6)-lipid IVA + CMP + H(+); an alpha-Kdo-(2->6)-lipid IVA + CMP-3-deoxy-beta-D-manno-octulosonate = an alpha-Kdo-(2->4)-alpha-Kdo-(2->6)-lipid IVA + CMP + H(+)
- LpxP, Palmitoleoyl-ACP: Kdo2-lipid-IV acyltransferase (COG1560; EC 2.3.1.242): MHH_RS20000 (WP_006249087.1, 316 aa), MHH_RS20520 (WP_006249249.1, 313 aa)
  (9Z)-hexadecenoyl-[ACP] + alpha-Kdo-(2->4)-alpha-Kdo-(2->6)-lipid IVA (E. coli) = (9Z)-hexadecenoyl-(Kdo)2-lipid IVA (E. coli) + holo-[ACP]

Pathway or system: Lipid A biosynthesis.
